Organism: Macaca mulatta

Receptors in cell-cell communication lists:
1. C1QBP: listed by ConnectomeDB2025; inferred from the human pair; PMID 8900153
2. ITGA2B: listed by ConnectomeDB2025; inferred from the human pair; PMID 1692034
3. ITGA5: listed by ConnectomeDB2025; inferred from the human pair; PMID 11331280
4. ITGA8: listed by ConnectomeDB2025; inferred from the human pair; PMID 7559467
5. ITGAV: listed by ConnectomeDB2025; inferred from the human pair; PMID 11156415, 1532572, 1693626, 1694173, 18599809, 23154389, 33526813
6. ITGB1: listed by ConnectomeDB2025; inferred from the human pair; PMID 7559467
7. ITGB3: listed by ConnectomeDB2025; inferred from the human pair; PMID 11331280, 1692034, 1693626
8. ITGB5: listed by ConnectomeDB2025; inferred from the human pair; PMID 1532572, 1694173, 18599809
9. ITGB6: listed by ConnectomeDB2025; inferred from the human pair; PMID 33526813
10. ITGB8: listed by ConnectomeDB2025; inferred from the human pair; PMID 11156415
11. PLAUR: listed by ConnectomeDB2025; inferred from the human pair; PMID 8830783
12. PVR: listed by ConnectomeDB2025; inferred from the human pair; PMID 11437656

Ligand: VTN